N(7)-methylguanine-tRNA biosynthesis in Hufsiella arboris

Class: tRNA modification. Proteins placed by automatic annotation (unreviewed entries).

Member: tRNA (guanine(46)-N(7))-methyltransferase (EC 2.1.1.33). Genes: trmB (GS399_01615, A0A7K1Y500)
  guanosine(46) in tRNA + S-adenosyl-L-methionine = N(7)-methylguanosine(46) in tRNA + S-adenosyl-L-homocysteine [RHEA:42708]
